A KEGG organism pathway
Organism: Brumicola nitratireducens (Prokaryotes > Bacteria > other Gammaproteobacteria > Brumicola)
The steps and any description are KEGG's general ones. This genome's genes are matched to them by orthology.

[Genes]
* tolC (GNIT_2885): outer membrane channel precursor protein [K12340]
* gspD (GNIT_3112): type II and III secretion system protein [K02453]
* gspD (GNIT_3467): general secretion pathway protein D [K02453]
* gspC (GNIT_3466): general secretion pathway protein C [K02452]
* gspF (GNIT_3107): type II secretion system protein [K02455]
* gspF (GNIT_3469): general secretion pathway protein F [K02455]
* GNIT_3105: hypothetical protein [K02456]
* gspG (GNIT_3106): general secretion pathway protein G [K02456]
* gspG (GNIT_3470): general secretion pathway protein G [K02456]
* gspH (GNIT_3471): general secretion pathway protein H [K02457]
* gspJ (GNIT_3104): prepilin-type cleavage/methylation [K02458]
* gspI (GNIT_3472): general secretion pathway protein I [K02458]
* gspJ (GNIT_3103): prepilin-type cleavage/methylation [K02459]
* gspJ (GNIT_3473): general secretion pathway protein J [K02459]
* gspK (GNIT_3474): putative general secretion pathway protein [K02460]
* gspL (GNIT_3475): general secretion pathway protein L [K02461]
* gspM (GNIT_3476): general secretion pathway protein M [K02462]
* gspE (GNIT_3108): type II secretion system protein E [K02454; EC 7.4.2.8]
* gspE (GNIT_3468): Type II secretory pathway, ATPase PulE-like protein [K02454; EC 7.4.2.8]
* secD (GNIT_1012): preprotein translocase subunit SecD [K03072]
* secF (GNIT_1013): protein-export membrane protein SecF [K03074]
* secE (GNIT_3051): Preprotein translocase subunit SecE [K03073]
* secG (GNIT_2067): preprotein translocase subunit SecG [K03075]
* secY (GNIT_0655): preprotein translocase subunit SecY [K03076]
* yajC (GNIT_1011): putative preprotein translocase IISP family, membrane subunit [K03210]
* yidC (GNIT_3716): preprotein translocase [K03217]
* secA (GNIT_2688): preprotein translocase subunit SecA [K03070; EC 7.4.2.8]
* ftsY (GNIT_0530): signal recognition particle-docking protein FtsY [K03110]
* secB (GNIT_0496): preprotein translocase subunit SecB [K03071]
* GNIT_1214: signal recognition particle protein [K03106; EC 3.6.5.4]
* tatA (GNIT_0509): twin arginine translocase protein A [K03116]
* tatB (GNIT_0510): sec-independent translocase [K03117]
* tatC (GNIT_0511): Sec-independent periplasmic protein translocation protein TatC [K03118]

The pathway described above: Bacterial secretion system - Brumicola nitratireducens
KEGG pathway gni03070
Class: Environmental Information Processing > Membrane transport
